# Cellular respiration > oxidative phosphorylation > cytochrome c reductase complex > peptidase component MPP heterodimer > subunit alpha

Organism: Trochodendron aralioides
Source: MapMan bin assignment (PLAZA 5.0)

Genes assigned to this bin (4):
TAR636G3252, TAR636G2301, TAR383G0031, TAR626G0748

Identifier: 2.4.3.3.1
Parent bin: Cellular respiration > oxidative phosphorylation > cytochrome c reductase complex > peptidase component MPP heterodimer
